Pathway: Nucleotide excision repair - Ehrlichia sp. JZT12
KEGG pathway ehj03420
Organism: Ehrlichia sp. JZT12 (Prokaryotes > Bacteria > Alphaproteobacteria > Ehrlichia)
The steps and any description are KEGG's general ones. This genome's genes are matched to them by orthology.
Class: Genetic Information Processing > Replication and repair

Genes
- mfd (K6025_05245): (GenBank) transcription-repair coupling factor [K03723; EC 5.6.2.4]
- K6025_01995: UvrD-helicase domain-containing protein [K03657; EC 5.6.2.4]
- ligA (K6025_04775): (GenBank) NAD-dependent DNA ligase LigA [K01972; EC 6.5.1.2]
